Ribosome 50S subunit in Limihaloglobus sulfuriphilus SM-Chi-D1

Genome GCF_001999965.1 (Planctomycetota); 29 of 33 orthologous groups present.

- RplA, Ribosomal protein L1 (COG0081): SMSP2_RS08415 (WP_146683523.1, 225 aa)
- RplB, Ribosomal protein L2 (COG0090): SMSP2_RS11985 (WP_146684284.1, 284 aa)
- RplC, Ribosomal protein L3 (COG0087): SMSP2_RS12000 (WP_146684918.1, 213 aa)
- RplD, Ribosomal protein L4 (COG0088): SMSP2_RS11995 (WP_146684286.1, 209 aa)
- RplE, Ribosomal protein L5 (COG0094): SMSP2_RS11940 (WP_146684276.1, 179 aa)
- RplF, Ribosomal protein L6P/L9E (COG0097): SMSP2_RS11925 (WP_146684273.1, 190 aa)
- RplI, Ribosomal protein L9 (COG0359): SMSP2_RS02185 (WP_146682391.1, 181 aa)
- RplJ, Ribosomal protein L10 (COG0244): SMSP2_RS08410 (WP_146683522.1, 175 aa)
- RplK, Ribosomal protein L11 (COG0080): SMSP2_RS08420 (WP_146683524.1, 141 aa)
- RplL, Ribosomal protein L7/L12 (COG0222): SMSP2_RS08405 (WP_146683521.1, 134 aa)
- RplM, Ribosomal protein L13 (COG0102): SMSP2_RS01100 (WP_237048840.1, 138 aa)
- RplN, Ribosomal protein L14 (COG0093): SMSP2_RS11950 (WP_146684278.1, 129 aa)
- RplO, Ribosomal protein L15 (COG0200): SMSP2_RS11910 (WP_146684270.1, 149 aa)
- RplP, Ribosomal protein L16/L10AE (COG0197): SMSP2_RS11965 (WP_146684281.1, 140 aa)
- RplR, Ribosomal protein L18 (COG0256): SMSP2_RS11920 (WP_146684272.1, 121 aa)
- RplS, Ribosomal protein L19 (COG0335): SMSP2_RS05755 (WP_146683042.1, 122 aa)
- RplT, Ribosomal protein L20 (COG0292): SMSP2_RS00180 (WP_146682019.1, 117 aa)
- RplU, Ribosomal protein L21 (COG0261): SMSP2_RS11460 (WP_146684912.1, 109 aa)
- RplV, Ribosomal protein L22 (COG0091): SMSP2_RS11975 (WP_222566344.1, 182 aa)
- RplW, Ribosomal protein L23 (COG0089): SMSP2_RS11990 (WP_146684285.1, 92 aa)
- RplX, Ribosomal protein L24 (COG0198): SMSP2_RS11945 (WP_146684277.1, 112 aa)
- RplY, Ribosomal protein L25 (general stress protein Ctc) (COG1825): SMSP2_RS02160 (WP_146682387.1, 213 aa)
- RpmA, Ribosomal protein L27 (COG0211): SMSP2_RS10380 (WP_146683880.1, 81 aa)
- RpmB, Ribosomal protein L28 (COG0227): SMSP2_RS00415 (WP_146682060.1, 87 aa)
- RpmE, Ribosomal protein L31 (COG0254): SMSP2_RS02385 (WP_146682429.1, 74 aa)
- RpmF, Ribosomal protein L32 (COG0333): SMSP2_RS10780 (WP_146683955.1, 61 aa)
- RpmG, Ribosomal protein L33 (COG0267): SMSP2_RS08440 (WP_146683526.1, 55 aa)
- RpmI, Ribosomal protein L35 (COG0291): SMSP2_RS00185 (WP_146682020.1, 65 aa)
- RpmJ, Ribosomal protein L36 (COG0257): SMSP2_RS11885 (WP_146684265.1, 38 aa)
Not found in this genome: RplQ (COG0203), RpmC (COG0255), RpmD (COG1841), RpmH (COG0230)
